Wybutosine-tRNA(Phe) biosynthesis in Cuscuta campestris

Class: tRNA modification. Proteins placed by automatic annotation (unreviewed entries).

Member: tRNA 4-demethylwyosine synthase (AdoMet-dependent) (EC 4.1.3.44). Genes: CCAM_LOCUS36660 (A0A484N4H4), CCAM_LOCUS43230 (A0A484NNN8)
  N(1)-methylguanosine(37) in tRNA(Phe) + pyruvate + S-adenosyl-L-methionine = 4-demethylwyosine(37) in tRNA(Phe) + 5'-deoxyadenosine + L-methionine + CO2 + H2O [RHEA:36347]
